Amino acid metabolism > degradation > lysine > bifunctional lysine ketoglutarate reductase and saccharopine dehydrogenase
Lupinus albus, MapMan bin assignment (PLAZA 5.0)

Identifier: 4.2.4.1
Parent bin: Amino acid metabolism > degradation > lysine

Genes assigned to this bin (1):
- Lalb_Chr12g0200381
